Guanine degradation in Fusarium austroafricanum

Class: Purine metabolism. Proteins placed by automatic annotation (unreviewed entries).

Sub-pathway: xanthine from guanine
Step 1 of 1: guanine deaminase (EC 3.5.4.3). Genes: F53441_4993 (A0A8H4KIZ6)
  guanine + H2O + H(+) = xanthine + NH4(+) [RHEA:14665]
